Acarbose and validamycin biosynthesis - Cloacibacterium normanense
KEGG pathway cnr00525
Organism: Cloacibacterium normanense (Prokaryotes > Bacteria > Bacteroidota > Cloacibacterium)
Derived from the reference map by orthology, which does not show that the pathway is active here.
Only part of this genome's gene assignments is listed here.
Class: Metabolism > Biosynthesis of other secondary metabolites

## Reactions
D-Glucose 1-phosphate => dTDP-glucose. dTTP + D-Glucose 1-phosphate <=> Diphosphate + dTDP-glucose (R02328, EC 2.7.7.24). Catalysed by glucose-1-phosphate thymidylyltransferase: rfbA (EB819_12275).
dTDP-glucose => dTDP-4-oxo-6-deoxy-D-glucose. dTDP-glucose <=> dTDP-4-oxo-6-deoxy-D-glucose + H2O (R06513, EC 4.2.1.46). Catalysed by dTDP-glucose 4,6-dehydratase: rfbB (EB819_12285).
